ternatin C3 biosynthesis

Organism: Olea europaea var. sylvestris
Source: Oeuropaea_sylvestrisCyc enzyme list, placed on PMN pathways by enzyme name (computationally predicted pathway/genome database)

Identifier: PWY-7280
Pathway class: Anthocyanin Biosynthesis
Linked pathways: ternatin C5 -> ternatin C5 biosynthesis
Expected taxonomic range: Magnoliopsida
Expected taxonomic range: Magnoliopsida
References: PMID 12482461, 14568080, 8991946, 9834153, 20054474

Summary (from the reference record of this pathway):
Ternatins are a group of 15 polyacetylated delphinidin glucosides that confer blue color to the petals of butterfly pea (Clitoria ternatea). The general structure of ternatins consists of malonylated delphinidin 3,3',5'-triglucosides having 3',5'-side chains with alternating D-glucose and p-coumaric acid units of varying lengths [PMID 8991946] [PMID 12482461]. Ternatins are categorized into three major groups, the A, B and D series that are characterized by either two D-glucose attached to the 3' and 5' position of the B-ring (A-series), a D-glucose and an acylated (p-coumaric acid) glucose chain (B-series) or two acylated glucose units (D-series) affixed to this position [PMID 9834153]. The variation of flower color depends on the chemical composition of the involved anthocyanins [PMID 20054474]. The blue flower color of butterfly-pea changes to other hues, such as mauve and white because of the lack of ternatins that contain acylated glucose units and an overall decreased content of anthocyanins [PMID 14568080]. The simplest ternatin is ternatin C5 (see ternatin C5 biosynthesis), which is the starting point for the formation of more complex ternatins, such as ternatin C3 (this pathway) and the most complex ternatin A1 and its intermediates. Ternatin C3 is an intermediate towards the formation of ternatin A1 which is formed through a series of acylation and glucosylation steps, however, the actual sequence and corresponding enzymes of this pathway remain to be characterized. The enzyme catalyzing the acylation of ternatin C5 to form ternatin C3 has been purified and cloned from petals of Clitoria ternatea and shown to belong to the class of serine carboxypeptide like acyltransferases utilizing 1-O-(4-coumaroyl)-β-D-glucose as acyl donor.

Reactions in order:
1. ternatin C5 + 1-O-coumaroyl-β-D-glucose => ternatin C3 + D-glucopyranose (EC 2.3.1.-; RXN-14496)
   enzyme: delphinidin 3-(6\"-malonyl)glucoside-3',5'-diglucoside 6\"'-p-coumaroyltransferase, encoded by Oeu044147.1, Oeu044910.1, Oeu004337.1, Oeu001387.1

Genes (4): Oeu044147.1, Oeu044910.1, Oeu004337.1, Oeu001387.1
